Lipid IV(A) biosynthesis in Pacificispira spongiicola

Class: Glycolipid biosynthesis. Proteins placed by automatic annotation (unreviewed entries).

Sub-pathway: lipid IV(A) from (3R)-3-hydroxytetradecanoyl-[acyl-carrier-protein] and UDP-N-acetyl-alpha-D-glucosamine
Step 1 of 6: acyl-[acyl-carrier-protein]--UDP-N-acetylglucosamine O-acyltransferase (EC 2.3.1.129). Genes: lpxA (HH303_06030, A0A7Y0E041)
  a (3R)-hydroxyacyl-[ACP] + UDP-N-acetyl-alpha-D-glucosamine = a UDP-3-O-[(3R)-3-hydroxyacyl]-N-acetyl-alpha-D-glucosamine + holo-[ACP] [RHEA:67812]
Step 2 of 6: UDP-3-O-acyl-N-acetylglucosamine deacetylase (EC 3.5.1.108). Genes: lpxC (HH303_08610, A0A7Y0DZM7)
  a UDP-3-O-[(3R)-3-hydroxyacyl]-N-acetyl-alpha-D-glucosamine + H2O = a UDP-3-O-[(3R)-3-hydroxyacyl]-alpha-D-glucosamine + acetate [RHEA:67816]
Step 6 of 6: tetraacyldisaccharide 4'-kinase (EC 2.7.1.130). Genes: lpxK (HH303_12985, A0A7Y0E1A8)
  a lipid A disaccharide + ATP = a lipid IVA + ADP + H(+) [RHEA:67840]
